Purine metabolism - Secundilactobacillus paracollinoides
KEGG pathway lpd00230
Organism: Secundilactobacillus paracollinoides (Prokaryotes > Bacteria > Bacilli > Secundilactobacillus)
Projected from a reference pathway through KEGG orthologs, so not all of it need apply to this organism.
Class: Metabolism > Nucleotide metabolism

## De novo purine biosynthesis, PRPP + glutamine => IMP (module M00048, partly present)
(1) 5-Phospho-alpha-D-ribose 1-diphosphate + L-Glutamine => 5-Phosphoribosylamine. Reaction R01072. No gene is listed for this step.
(2) 5-Phosphoribosylamine => 5'-Phosphoribosylglycinamide. ATP + 5-Phosphoribosylamine + Glycine <=> ADP + Orthophosphate + 5'-Phosphoribosylglycinamide (R04144, EC 6.3.4.13). Catalysed by phosphoribosylamine---glycine ligase: AYR62_07440.
(3) 5'-Phosphoribosylglycinamide => 5'-Phosphoribosyl-N-formylglycinamide. 10-Formyltetrahydrofolate + 5'-Phosphoribosylglycinamide <=> Tetrahydrofolate + 5'-Phosphoribosyl-N-formylglycinamide (R04325, EC 2.1.2.2). Catalysed by phosphoribosylglycinamide formyltransferase 1: AYR62_07450.
(4) 5'-Phosphoribosyl-N-formylglycinamide => 2-(Formamido)-N1-(5'-phosphoribosyl)acetamidine. ATP + 5'-Phosphoribosyl-N-formylglycinamide + L-Glutamine + H2O <=> ADP + Orthophosphate + 2-(Formamido)-N1-(5'-phosphoribosyl)acetamidine + L-Glutamate (R04463, EC 6.3.5.3). Catalysed by phosphoribosylformylglycinamidine synthase subunit PurS: AYR62_07475; phosphoribosylformylglycinamidine synthase subunit PurQ / glutaminase: AYR62_07470; phosphoribosylformylglycinamidine synthase subunit PurL: AYR62_07465.
(5) 2-(Formamido)-N1-(5'-phosphoribosyl)acetamidine => Aminoimidazole ribotide. ATP + 2-(Formamido)-N1-(5'-phosphoribosyl)acetamidine <=> ADP + Orthophosphate + Aminoimidazole ribotide (R04208, EC 6.3.3.1). Catalysed by phosphoribosylformylglycinamidine cyclo-ligase: AYR62_07455.
(6) Aminoimidazole ribotide => 5-Carboxyamino-1-(5-phospho-D-ribosyl)imidazole. ATP + Aminoimidazole ribotide + HCO3- <=> ADP + Orthophosphate + 5-Carboxyamino-1-(5-phospho-D-ribosyl)imidazole (R07404, EC 6.3.4.18). Catalysed by 5-(carboxyamino)imidazole ribonucleotide synthase: AYR62_07485, AYR62_08085.
(7) 5-Carboxyamino-1-(5-phospho-D-ribosyl)imidazole <=> 1-(5-Phospho-D-ribosyl)-5-amino-4-imidazolecarboxylate (R07405, EC 5.4.99.18). Catalysed by 5-(carboxyamino)imidazole ribonucleotide mutase: AYR62_07490.
(8) 1-(5-Phospho-D-ribosyl)-5-amino-4-imidazolecarboxylate <=> 1-(5'-Phosphoribosyl)-5-amino-4-(N-succinocarboxamide)-imidazole. ATP + 1-(5-Phospho-D-ribosyl)-5-amino-4-imidazolecarboxylate + L-Aspartate <=> ADP + Orthophosphate + 1-(5'-Phosphoribosyl)-5-amino-4-(N-succinocarboxamide)-imidazole (R04591, EC 6.3.2.6). Catalysed by phosphoribosylaminoimidazole-succinocarboxamide synthase: AYR62_07480.
(9) 1-(5'-Phosphoribosyl)-5-amino-4-(N-succinocarboxamide)-imidazole <=> 1-(5'-Phosphoribosyl)-5-amino-4-imidazolecarboxamide. 1-(5'-Phosphoribosyl)-5-amino-4-(N-succinocarboxamide)-imidazole <=> Fumarate + 1-(5'-Phosphoribosyl)-5-amino-4-imidazolecarboxamide (R04559, EC 4.3.2.2). Catalysed by adenylosuccinate lyase: AYR62_00460, AYR62_10855.
(10) 1-(5'-Phosphoribosyl)-5-amino-4-imidazolecarboxamide => 1-(5'-Phosphoribosyl)-5-formamido-4-imidazolecarboxamide. 10-Formyltetrahydrofolate + 1-(5'-Phosphoribosyl)-5-amino-4-imidazolecarboxamide <=> Tetrahydrofolate + 1-(5'-Phosphoribosyl)-5-formamido-4-imidazolecarboxamide (R04560, EC 2.1.2.3). Catalysed by phosphoribosylaminoimidazolecarboxamide formyltransferase / IMP cyclohydrolase: purH (AYR62_07445).
(11) 1-(5'-Phosphoribosyl)-5-formamido-4-imidazolecarboxamide <=> IMP. IMP + H2O <=> 1-(5'-Phosphoribosyl)-5-formamido-4-imidazolecarboxamide (R01127, EC 3.5.4.10). Catalysed by phosphoribosylaminoimidazolecarboxamide formyltransferase / IMP cyclohydrolase: purH.

## Guanine ribonucleotide biosynthesis, IMP => GDP,GTP (module M00050, partly present)
(1) IMP => Xanthosine 5'-phosphate. IMP + NAD+ + H2O <=> Xanthosine 5'-phosphate + NADH + H+ (R01130, EC 1.1.1.205). Catalysed by IMP dehydrogenase: AYR62_01330.
(2) Xanthosine 5'-phosphate => GMP. ATP + Xanthosine 5'-phosphate + Ammonia <=> AMP + Diphosphate + GMP (R01230, EC 6.3.5.2). Catalysed by GMP synthase (glutamine-hydrolysing): AYR62_09020. Alternatively: ATP + Xanthosine 5'-phosphate + L-Glutamine + H2O <=> AMP + Diphosphate + GMP + L-Glutamate (R01231, EC 6.3.5.2). Catalysed by GMP synthase (glutamine-hydrolysing): AYR62_09020.
(3) GMP <=> GDP. ATP + GMP <=> ADP + GDP (R00332, EC 2.7.4.8). Catalysed by guanylate kinase: AYR62_09115, AYR62_06770.
(4) GDP <=> GTP. Reaction R00330. No gene is listed for this step.

## Adenine ribonucleotide biosynthesis, IMP => ADP,ATP (module M00049, partly present)
(1) IMP => N6-(1,2-Dicarboxyethyl)-AMP. Reaction R01135. No gene is listed for this step.
(2) N6-(1,2-Dicarboxyethyl)-AMP => AMP. N6-(1,2-Dicarboxyethyl)-AMP <=> Fumarate + AMP (R01083, EC 4.3.2.2). Catalysed by adenylosuccinate lyase: AYR62_00460, AYR62_10855.
(3) AMP <=> ADP. ATP + AMP <=> 2 ADP (R00127, EC 2.7.4.3). Catalysed by adenylate kinase: AYR62_08595.
(4) ADP <=> ATP. Reaction R00331. No gene is listed for this step.

## Further reactions
* Inosine <=> Hypoxanthine. Inosine + Orthophosphate <=> Hypoxanthine + alpha-D-Ribose 1-phosphate (R01863, EC 2.4.2.1). Catalysed by purine-nucleoside phosphorylase: AYR62_02000.
* Guanosine <=> Guanine. Guanosine + Orthophosphate <=> Guanine + alpha-D-Ribose 1-phosphate (R02147, EC 2.4.2.1). Catalysed by purine-nucleoside phosphorylase: AYR62_02000.
* D-Ribose 5-phosphate => 5-Phospho-alpha-D-ribose 1-diphosphate. ATP + D-Ribose 5-phosphate <=> AMP + 5-Phospho-alpha-D-ribose 1-diphosphate (R01049, EC 2.7.6.1). Catalysed by ribose-phosphate pyrophosphokinase: AYR62_02290, AYR62_04490.
* 1-(5'-Phosphoribosyl)-5-amino-4-imidazolecarboxamide <=> 5-Amino-4-imidazolecarboxyamide. 1-(5'-Phosphoribosyl)-5-amino-4-imidazolecarboxamide + Diphosphate <=> 5-Amino-4-imidazolecarboxyamide + 5-Phospho-alpha-D-ribose 1-diphosphate (R04378, EC 2.4.2.7). Catalysed by adenine phosphoribosyltransferase: AYR62_01800, AYR62_04820.
* Hypoxanthine => IMP. IMP + Diphosphate <=> Hypoxanthine + 5-Phospho-alpha-D-ribose 1-diphosphate (R01132, EC 2.4.2.8). Catalysed by hypoxanthine phosphoribosyltransferase: AYR62_02450.
* Adenine <=> Deoxyadenosine. Deoxyadenosine + Orthophosphate <=> Adenine + 2-Deoxy-D-ribose 1-phosphate (R02557, EC 2.4.2.1). Catalysed by purine-nucleoside phosphorylase: AYR62_02000.
* dAMP <=> dADP. ATP + dAMP <=> ADP + dADP (R01547, EC 2.7.4.3). Catalysed by adenylate kinase: AYR62_08595.
* Deoxyinosine <=> Hypoxanthine. Deoxyinosine + Orthophosphate <=> Hypoxanthine + 2-Deoxy-D-ribose 1-phosphate (R02748, EC 2.4.2.1). Catalysed by purine-nucleoside phosphorylase: AYR62_02000.
* AMP <=> Adenine. AMP + Diphosphate <=> Adenine + 5-Phospho-alpha-D-ribose 1-diphosphate (R00190, EC 2.4.2.7). Catalysed by adenine phosphoribosyltransferase: AYR62_01800, AYR62_04820.
* Adenosine <=> Adenine. Adenosine + Orthophosphate <=> Adenine + alpha-D-Ribose 1-phosphate (R01561, EC 2.4.2.1). Catalysed by purine-nucleoside phosphorylase: AYR62_02000.
* Xanthine => Xanthosine 5'-phosphate. Xanthosine 5'-phosphate + Diphosphate <=> Xanthine + 5-Phospho-alpha-D-ribose 1-diphosphate (R02142, EC 2.4.2.22, 2.4.2.8). Catalysed by hypoxanthine phosphoribosyltransferase: AYR62_02450; xanthine phosphoribosyltransferase: AYR62_08095.
* Xanthosine <=> Xanthine. Xanthosine + Orthophosphate <=> Xanthine + alpha-D-Ribose 1-phosphate (R02297, EC 2.4.2.1). Catalysed by purine-nucleoside phosphorylase: AYR62_02000.
* Allantoate => (S)-Ureidoglycine. Allantoate + H2O <=> (S)-Ureidoglycine + Ammonia + CO2 (R02423, EC 3.5.3.9). Catalysed by allantoate deiminase: AYR62_00050.
* Carbamoyl phosphate => HCO3- + Ammonia. ATP + Ammonia + HCO3- <=> ADP + Carbamoyl phosphate + H2O (R00150, EC 2.7.2.2). Catalysed by carbamate kinase: AYR62_12265, AYR62_15750, AYR62_04540.
* ADP => dADP. dADP + Thioredoxin disulfide + H2O <=> Thioredoxin + ADP (R02017, EC 1.17.4.1). Catalysed by ribonucleoside-diphosphate reductase alpha chain: AYR62_08245; ribonucleoside-diphosphate reductase beta chain: AYR62_08250.
* P1,P4-Bis(5'-adenosyl)tetraphosphate => ATP. P1,P4-Bis(5'-adenosyl)tetraphosphate + H2O <=> ATP + AMP (R00184, EC 3.6.1.17). Catalysed by bis(5'-nucleosidyl)-tetraphosphatase: AYR62_09120.
* ATP => dATP. dATP + Thioredoxin disulfide + H2O <=> ATP + Thioredoxin (R02014, EC 1.17.4.2). Catalysed by ribonucleoside-triphosphate reductase (thioredoxin): AYR62_02815.
* GMP => IMP. IMP + Ammonia + NADP+ <=> GMP + NADPH + H+ (R01134, EC 1.7.1.7). Catalysed by GMP reductase: AYR62_00450.
* Guanine => GMP. GMP + Diphosphate <=> Guanine + 5-Phospho-alpha-D-ribose 1-diphosphate (R01229, EC 2.4.2.22, 2.4.2.8). Catalysed by hypoxanthine phosphoribosyltransferase: AYR62_02450; xanthine phosphoribosyltransferase: AYR62_08095.
* GDP => dGDP. dGDP + Thioredoxin disulfide + H2O <=> GDP + Thioredoxin (R02019, EC 1.17.4.1). Catalysed by ribonucleoside-diphosphate reductase alpha chain: AYR62_08245; ribonucleoside-diphosphate reductase beta chain: AYR62_08250.
* dGTP => dGMP. dGTP + H2O <=> dGMP + Diphosphate (R01855, EC 3.6.1.-). Catalysed by XTP/dITP diphosphohydrolase: AYR62_12705, AYR62_07750.
* dGMP <=> dGDP. ATP + dGMP <=> ADP + dGDP (R02090, EC 2.7.4.8). Catalysed by guanylate kinase: AYR62_09115, AYR62_06770.
* N6-Succino-2-amino-2'-deoxyadenylate => dZMP. N6-Succino-2-amino-2'-deoxyadenylate <=> dZMP + Fumarate (R12851, EC 4.3.2.2). Catalysed by adenylosuccinate lyase: AYR62_00460, AYR62_10855.
* dZMP => dZDP. dZMP + ATP <=> dZDP + ADP (R12852, EC 2.7.4.8). Catalysed by guanylate kinase: AYR62_09115, AYR62_06770.
* Deoxyguanosine <=> Guanine. Deoxyguanosine + Orthophosphate <=> Guanine + 2-Deoxy-D-ribose 1-phosphate (R01969, EC 2.4.2.1). Catalysed by purine-nucleoside phosphorylase: AYR62_02000.
* GTP => Guanosine 3'-diphosphate 5'-triphosphate. ATP + GTP <=> AMP + Guanosine 3'-diphosphate 5'-triphosphate (R00429, EC 2.7.6.5). Catalysed by GTP diphosphokinase / guanosine-3',5'-bis(diphosphate) 3'-diphosphatase: AYR62_05145; GTP pyrophosphokinase: AYR62_00205, AYR62_11680, AYR62_04315.
* Guanosine 3'-diphosphate 5'-triphosphate <=> Guanosine 3',5'-bis(diphosphate). Guanosine 3'-diphosphate 5'-triphosphate + H2O <=> Guanosine 3',5'-bis(diphosphate) + Orthophosphate (R03409, EC 3.6.1.11, 3.6.1.40). Catalysed by exopolyphosphatase / guanosine-5'-triphosphate,3'-diphosphate pyrophosphatase: AYR62_14980, AYR62_02205, AYR62_03585, AYR62_03595.
* Guanosine 3',5'-bis(diphosphate) <=> GDP. Guanosine 3',5'-bis(diphosphate) + H2O <=> GDP + Diphosphate (R00336, EC 3.1.7.2). Catalysed by GTP diphosphokinase / guanosine-3',5'-bis(diphosphate) 3'-diphosphatase: AYR62_05145.
* GTP => P1,P4-Bis(5'-guanosyl) tetraphosphate. P1,P4-Bis(5'-guanosyl) tetraphosphate + H2O <=> GTP + GMP (R01232, EC 3.6.1.17). Catalysed by bis(5'-nucleosidyl)-tetraphosphatase: AYR62_09120.
* GTP => dGTP. dGTP + Thioredoxin disulfide + H2O <=> GTP + Thioredoxin (R02020, EC 1.17.4.2). Catalysed by ribonucleoside-triphosphate reductase (thioredoxin): AYR62_02815.
* ITP => IMP. ITP + H2O <=> IMP + Diphosphate (R00720, EC 3.6.1.66). Catalysed by XTP/dITP diphosphohydrolase: AYR62_12705, AYR62_07750.
* ADP-ribose => D-Ribose 5-phosphate. ADP-ribose + H2O <=> AMP + D-Ribose 5-phosphate (R01054, EC 3.6.1.13, 3.6.1.-). Catalysed by ADP-ribose diphosphatase: AYR62_02185, AYR62_04440.
* alpha-D-Ribose 1-phosphate <=> D-Ribose 5-phosphate (R01057, EC 5.4.2.2, 5.4.2.7). Catalysed by phosphoglucomutase: AYR62_09720; phosphopentomutase: AYR62_01995.
* P1,P4-Bis(5'-xanthosyl) tetraphosphate => XTP. P1,P4-Bis(5'-xanthosyl) tetraphosphate + H2O <=> XTP + Xanthosine 5'-phosphate (R02805, EC 3.6.1.17). Catalysed by bis(5'-nucleosidyl)-tetraphosphatase: AYR62_09120.
* XTP => Xanthosine 5'-phosphate. XTP + H2O <=> Xanthosine 5'-phosphate + Diphosphate (R02720, EC 3.6.1.66). Catalysed by XTP/dITP diphosphohydrolase: AYR62_12705, AYR62_07750.
* dITP => 2'-Deoxyinosine 5'-phosphate. dITP + H2O <=> 2'-Deoxyinosine 5'-phosphate + Diphosphate (R03531, EC 3.6.1.66). Catalysed by XTP/dITP diphosphohydrolase: AYR62_12705, AYR62_07750.
* 2',3'-Cyclic AMP => 3'-AMP. 2',3'-Cyclic AMP + H2O <=> 3'-AMP (R03537, EC 3.1.4.16). Catalysed by 2',3'-cyclic-nucleotide 2'-phosphodiesterase / 3'-nucleotidase: AYR62_15250; 2',3'-cyclic-nucleotide 2'-phosphodiesterase: AYR62_04105.
* 3'-AMP => Adenosine. 3'-AMP + H2O <=> Adenosine + Orthophosphate (R01562, EC 3.1.3.6). Catalysed by 2',3'-cyclic-nucleotide 2'-phosphodiesterase / 3'-nucleotidase: AYR62_15250.
* 2',3'-Cyclic GMP => Guanosine 3'-phosphate. 2',3'-Cyclic GMP + H2O <=> Guanosine 3'-phosphate (R05135, EC 3.1.4.16). Catalysed by 2',3'-cyclic-nucleotide 2'-phosphodiesterase / 3'-nucleotidase: AYR62_15250; 2',3'-cyclic-nucleotide 2'-phosphodiesterase: AYR62_04105.
* Guanosine 3'-phosphate => Guanosine. Guanosine 3'-phosphate + H2O <=> Guanosine + Orthophosphate (R02148, EC 3.1.3.6). Catalysed by 2',3'-cyclic-nucleotide 2'-phosphodiesterase / 3'-nucleotidase: AYR62_15250.

## Modules complete in this genome
* PRPP biosynthesis, ribose-5P => PRPP (M00005)
